EMBL GEMs Afifella marina DSM 2698: Fatty Acid Degradation
Organism: Afifella marina DSM 2698
3 reactions and 3 genes.
The model file names no subsystems; reactions are grouped by the subsystem or pathway that their identifiers have in BiGG, VMH, KEGG or MetaCyc, so a group may be only a fragment of its pathway.

1. Acyl-CoA dehydrogenase (butanoyl-CoA), EC 1.3.99.2
   Crotonoyl-CoA + H+ + NADH → Butanoyl-CoA + NAD+  (cytosol)
   Genes: WP_092815773.1

2. Acyl-CoA dehydrogenase (hexanoyl-CoA), EC 1.3.1.44
   H+ + Trans-Hex-2-enoyl-CoA + NADH → Hexanoyl-CoA (n-C6:0CoA) + NAD+  (cytosol)
   Genes: WP_092809636.1 or WP_092815773.1

3. Fatty acid  CoA ligase  tetradecanoate
   ATP + CoA + Tetradecanoate (n-C14:0) → AMP + Diphosphate + Tetradecanoyl-CoA (n-C14:0CoA)  (cytosol)
   Genes: WP_092812113.1